Organism: Streptomyces luteoverticillatus. Proteins placed by automatic annotation (unreviewed entries).

Other members. Genes: EKH77_06745 (A0A3S9PF16), EKH77_12105 (A0A3S9PHN7), EKH77_15305 (A0A3S9PT95)

Pathway: glycosylphosphatidylinositol-anchor biosynthesis (glycolipid biosynthesis) in Streptomyces luteoverticillatus.
